Organism: Capsicum annuum
Source: MapMan bin assignment (PLAZA 5.0)

Component RpoA (3):
CAN.G1478.7 CAN.G1595.4 CAN.G327.18

Component RpoB (2):
CAN.G939.16, CAN.G1738.7

Component RpoC1 (4):
CAN.G219.18, CAN.G511.8, CAN.G1478.17, CAN.G1738.8

Component RpoC2 (5):
CAN.G1180.14, CAN.G1648.10, CAN.G612.1, CAN.G844.3, CAN.G939.14

MapMan bin: RNA biosynthesis > organelle machinery > RNA polymerase activities > plastid-encoded RNA polymerase (PEP) complex > core components
Identifier: 15.6.1.2.1
Parent bin: RNA biosynthesis > organelle machinery > RNA polymerase activities > plastid-encoded RNA polymerase (PEP) complex
Child terms with annotated genes: RNA biosynthesis > organelle machinery > RNA polymerase activities > plastid-encoded RNA polymerase (PEP) complex > core components > core component RpoA (3); RNA biosynthesis > organelle machinery > RNA polymerase activities > plastid-encoded RNA polymerase (PEP) complex > core components > core component RpoB (2); RNA biosynthesis > organelle machinery > RNA polymerase activities > plastid-encoded RNA polymerase (PEP) complex > core components > core component RpoC1 (4); RNA biosynthesis > organelle machinery > RNA polymerase activities > plastid-encoded RNA polymerase (PEP) complex > core components > core component RpoC2 (5)
